Adenosylcobalamin biosynthesis in Microvirga thermotolerans

Class: Cofactor biosynthesis. Proteins placed by automatic annotation (unreviewed entries).

Sub-pathway: adenosylcobalamin from cob(II)yrinate a,c-diamide
Step 2 of 7: corrinoid adenosyltransferase (EC 2.5.1.17). Genes: GDR74_03415 (A0A5P9JU92)
  2 cob(II)alamin + reduced [electron-transfer flavoprotein] + 2 ATP = 2 adenosylcob(III)alamin + 2 triphosphate + oxidized [electron-transfer flavoprotein] + 3 H(+) [RHEA:28671]
  2 cob(II)yrinate a,c diamide + reduced [electron-transfer flavoprotein] + 2 ATP = 2 adenosylcob(III)yrinate a,c-diamide + 2 triphosphate + oxidized [electron-transfer flavoprotein] + 3 H(+) [RHEA:11528]
Step 5 of 7: adenosylcobinamide-phosphate guanylyltransferase (EC 2.7.7.62); adenosylcobinamide kinase (EC 2.7.1.156). Genes: cobU (GDR74_04345, A0A5P9JUQ4)
  adenosylcob(III)inamide phosphate + GTP + H(+) = adenosylcob(III)inamide-GDP + diphosphate [RHEA:22712]
  adenosylcob(III)inamide + GTP = adenosylcob(III)inamide phosphate + GDP + H(+) [RHEA:15765]
  adenosylcob(III)inamide + ATP = adenosylcob(III)inamide phosphate + ADP + H(+) [RHEA:15769]
Step 7 of 7: adenosylcobinamide-GDP ribazoletransferase (EC 2.7.8.26). Genes: cobS (GDR74_12900, A0A5P9JWS2)
  alpha-ribazole + adenosylcob(III)inamide-GDP = adenosylcob(III)alamin + GMP + H(+) [RHEA:16049]
  alpha-ribazole 5'-phosphate + adenosylcob(III)inamide-GDP = adenosylcob(III)alamin 5'-phosphate + GMP + H(+) [RHEA:23560]

Not placed at a step:
Other members. Genes: cobQ (GDR74_04340, A0A5P9K1T0)
